Organism: Oryza brachyantha
Source: MapMan bin assignment (PLAZA 5.0)

Polypeptide (1):
LOC102717479

Receptor (2):
LOC102702515, OB02G16490

MapMan bin: Phytohormone action > signalling peptides > NCRP (non-cysteine-rich-peptide) category > TDL-peptide activity
Identifier: 11.10.1.7
Parent bin: Phytohormone action > signalling peptides > NCRP (non-cysteine-rich-peptide) category
Child terms with annotated genes: Phytohormone action > signalling peptides > NCRP (non-cysteine-rich-peptide) category > TDL-peptide activity > TDL-precursor polypeptide (1); Phytohormone action > signalling peptides > NCRP (non-cysteine-rich-peptide) category > TDL-peptide activity > TDL-peptide receptor (EMS1/MSP1) (2)
